Carbapenem biosynthesis - Ectopseudomonas khazarica
KEGG pathway pkh00332
Organism: Ectopseudomonas khazarica (Prokaryotes > Bacteria > other Gammaproteobacteria > Ectopseudomonas)
Projected from a reference pathway through KEGG orthologs, so not all of it need apply to this organism.
Only part of this genome's gene assignments is listed here.
Class: Metabolism > Biosynthesis of other secondary metabolites

Carbapenems are broad-spectrum beta-lactam antibiotics, which are often considered as the antibiotics of last resort. A naturally occurring carbapenem, thienamycin, was first discovered in Streptomyces cattleya. This diagram shows how a simple carbapenem, carbapenem-3-carboxylate, is synthesized from malonyl-CoA and pyrroline-5-carboxylate. For structurally complex carbapenems, such as thienamycin, olivanic acid, epi-thienamycin and carbapenems of the OA-6129 group, uncertainty remains about the mechanism and timing for the inversion of the C-5 carbapenam bridgehead, the desaturation of the C-2/C-3 bond and the attachment of the C-2 and C-6 side chains.

## Reactions
- L-Glutamate => L-Glutamyl 5-phosphate. ATP + L-Glutamate <=> ADP + L-Glutamyl 5-phosphate (R00239, EC 2.7.2.11). Catalysed by glutamate 5-kinase: JLK41_20355.
- L-Glutamyl 5-phosphate => L-Glutamate 5-semialdehyde. L-Glutamate 5-semialdehyde + Orthophosphate + NADP+ <=> L-Glutamyl 5-phosphate + NADPH + H+ (R03313, EC 1.2.1.41). Catalysed by glutamate-5-semialdehyde dehydrogenase: JLK41_21070.
